Photosynthesis > photophosphorylation > photosystem II > assembly > protein-folding catalyst (FKBP20-2)
Sequoiadendron giganteum, MapMan bin assignment (PLAZA 5.0)

Identifier: 1.1.1.3.26
Parent bin: Photosynthesis > photophosphorylation > photosystem II > assembly

Genes assigned to this bin (1):
- SEGI_03520
